Fatty acid beta-oxidation in Halovulum marinum

Class: Lipid metabolism. Proteins placed by automatic annotation (unreviewed entries).

Member: 3-hydroxyacyl-CoA dehydrogenase (EC 1.1.1.35). Genes: GE300_15910 (A0A6L5Z4Q7)
  a (3S)-3-hydroxyacyl-CoA + NAD(+) = a 3-oxoacyl-CoA + NADH + H(+) [RHEA:22432]
